Carbohydrate metabolism > starch metabolism > biosynthesis > ADP-glucose pyrophosphorylase
Oryza brachyantha, MapMan bin assignment (PLAZA 5.0)

Identifier: 3.2.2.3
Parent bin: Carbohydrate metabolism > starch metabolism > biosynthesis

Genes assigned to this bin (5):
LOC102704411 LOC102714462 OB07G16320 OB08G20190 OB09G12790
